One subsystem of Haecon_GEMv0.0 (haecon-GEM), a genome-scale metabolic model of Haemonchus contortus: 32 reactions and 4 genes.

1. Acyl-[acyl-carrier-protein]:malonyl-[acyl-carrier-protein] C-acyltransferase (decarboxylating), EC 2.3.1.85, 2.3.1.179
   acetyl-[ACP] + H+ + malonyl-[ACP] => [ACP] + acetoacetyl-[ACP] + CO2  (cytosol)
   Genes: V3C99_004091 or V3C99_017408
   Evidence: PMID 11750882, 4452359, 6137188, 7567999, 7834997, 8962082

2. (3R)-3-hydroxybutanoyl-[acyl-carrier protein]:NADP+ oxidoreductase, EC 2.3.1.85, 2.3.1.86, 1.1.1.100
   acetoacetyl-[ACP] + H+ + NADPH => (R)-3-hydroxybutanoyl-[ACP] + NADP+  (cytosol)
   Genes: V3C99_017408
   Evidence: PMID 11750882, 4452359, 6137188, 7567999, 7834997, 8962082

3. (3R)-3-hydroxybutanoyl-[acyl-carrier-protein] hydro-lyase, EC 2.3.1.85, 4.2.1.59
   (R)-3-hydroxybutanoyl-[ACP] => but-2-enoyl-[ACP] + H2O  (cytosol)
   Genes: V3C99_017408
   Evidence: PMID 6137188, 8962082

4. butyryl-[acp]:NADP+ trans-2-oxidoreductase, EC 2.1.3.85, 1.3.1.39
   but-2-enoyl-[ACP] + H+ + NADPH => butyryl-[ACP] + NADP+  (cytosol)
   Genes: V3C99_011065 or V3C99_017408

5. butyryl-[acyl-carrier protein]:malonyl-[acyl-carrier-protein] C-acyltransferase (decarboxylating), EC 2.3.1.85, 2.3.1.41, 2.3.1.179
   butyryl-[ACP] + H+ + malonyl-[ACP] => [ACP] + 3-oxohexanoyl-[ACP] + CO2  (cytosol)
   Genes: V3C99_004091 or V3C99_017408
   Evidence: PMID 11750882, 4452359, 6137188, 7567999, 7834997, 8962082

6. (3R)-3-hydroxyhexanoyl-[acyl-carrier-protein]:NADP+ oxidoreductase, EC 2.3.1.85, 2.3.1.86, 1.1.1.100
   3-oxohexanoyl-[ACP] + H+ + NADPH => D-3-hydroxyhexanoyl-[ACP] + NADP+  (cytosol)
   Genes: V3C99_017408
   Evidence: PMID 11750882, 4452359, 6137188, 7567999, 7834997, 8962082

7. (3R)-3-hydroxybutanoyl-[acyl-carrier-protein] hydro-lyase, EC 2.3.1.85, 4.2.1.59
   D-3-hydroxyhexanoyl-[ACP] => (2E)-hexenoyl-[ACP] + H2O  (cytosol)
   Genes: V3C99_017408
   Evidence: PMID 7567999

8. hexanoyl-[acp]:NADP+ trans-2-oxidoreductase, EC 2.3.1.85, 1.3.1.39
   (2E)-hexenoyl-[ACP] + H+ + NADPH => hexanoyl-[ACP] + NADP+  (cytosol)
   Genes: V3C99_017408
   Evidence: PMID 7567999

9. hexanoyl-[acyl-carrier protein]:malonyl-[acyl-carrier-protein] C-acyltransferase (decarboxylating), EC 2.3.1.85, 2.3.1.41, 2.3.1.179
   H+ + hexanoyl-[ACP] + malonyl-[ACP] => [ACP] + 3-oxooctanoyl-[ACP] + CO2  (cytosol)
   Genes: V3C99_004091 or V3C99_017408
   Evidence: PMID 11750882, 4452359, 6137188, 7567999, 7834997, 8962082

10. (3R)-3-hydroxyoctanoyl-[acyl-carrier-protein]:NADP+ oxidoreductase, EC 2.3.1.85, 2.3.1.86, 1.1.1.100
   3-oxooctanoyl-[ACP] + H+ + NADPH => (R)-3-hydroxyoctanoyl-[ACP] + NADP+  (cytosol)
   Genes: V3C99_017408
   Evidence: PMID 11750882, 4452359, 6137188, 7567999, 7834997, 8962082

11. (3R)-3-hydroxyoctanoyl-[acyl-carrier-protein] hydro-lyase, EC 2.3.1.85, 4.2.1.59
   (R)-3-hydroxyoctanoyl-[ACP] => (2E)-octenoyl-[ACP] + H2O  (cytosol)
   Genes: V3C99_017408
   Evidence: PMID 7567999

12. octanoyl-[acp]:NADP+ trans-2-oxidoreductase, EC 2.3.1.85, 1.3.1.39
   (2E)-octenoyl-[ACP] + H+ + NADPH => NADP+ + octanoyl-[ACP]  (cytosol)
   Genes: V3C99_017408
   Evidence: PMID 7567999

13. Octanoyl-[acyl-carrier protein]:malonyl-[acyl-carrier-protein] C-acyltransferase (decarboxylating), EC 2.3.1.85, 2.3.1.41, 2.3.1.179
   H+ + malonyl-[ACP] + octanoyl-[ACP] => [ACP] + 3-oxodecanoyl-[ACP] + CO2  (cytosol)
   Genes: V3C99_004091 or V3C99_017408
   Evidence: PMID 11750882, 4452359, 6137188, 7567999, 7834997, 8962082

14. (3R)-3-hydroxydecanoyl-[acyl-carrier-protein]:NADP+ oxidoreductase, EC 2.3.1.85, 2.3.1.86, 1.1.1.100
   3-oxodecanoyl-[ACP] + H+ + NADPH => (R)-3-hydroxydecanoyl-[ACP] + NADP+  (cytosol)
   Genes: V3C99_017408
   Evidence: PMID 11750882, 4452359, 6137188, 7567999, 7834997, 8962082

15. (3R)-3-hydroxydecanoyl-[acyl-carrier-protein] hydro-lyase, EC 2.3.1.85, 4.2.1.59
   (R)-3-hydroxydecanoyl-[ACP] => (2E)-decenoyl-[ACP] + H2O  (cytosol)
   Genes: V3C99_017408
   Evidence: PMID 7567999

16. decanoyl-[acp]:NADP+ trans-2-oxidoreductase, EC 2.3.1.85, 1.3.1.39
   (2E)-decenoyl-[ACP] + H+ + NADPH => decanoyl-[ACP] + NADP+  (cytosol)
   Genes: V3C99_017408
   Evidence: PMID 7567999

17. Decanoyl-[acyl-carrier protein]:malonyl-[acyl-carrier-protein] C-acyltransferase (decarboxylating), EC 2.3.1.85, 2.3.1.41, 2.3.1.179
   decanoyl-[ACP] + H+ + malonyl-[ACP] => [ACP] + 3-oxododecanoyl-[ACP] + CO2  (cytosol)
   Genes: V3C99_004091 or V3C99_017408
   Evidence: PMID 11750882, 4452359, 6137188, 7567999, 7834997, 8962082

18. (3R)-3-hydroxydodecanoyl-[acyl-carrier-protein]:NADP+ oxidoreductase, EC 2.3.1.85, 2.3.1.86, 1.1.1.100
   3-oxododecanoyl-[ACP] + H+ + NADPH => D-3-hydroxydodecanoyl-[ACP] + NADP+  (cytosol)
   Genes: V3C99_017408
   Evidence: PMID 11750882, 4452359, 6137188, 7567999, 7834997, 8962082

19. (3R)-3-hydroxydodecanoyl-[acyl-carrier-protein] hydro-lyase, EC 2.3.1.85, 4.2.1.59
   D-3-hydroxydodecanoyl-[ACP] => (2E)-dodecenoyl-[ACP] + H2O  (cytosol)
   Genes: V3C99_017408
   Evidence: PMID 7567999

20. dodecanoyl-[acp]:NADP+ trans-2-oxidoreductase, EC 2.3.1.85, 1.3.1.39
   (2E)-dodecenoyl-[ACP] + H+ + NADPH => dodecanoyl-[ACP] + NADP+  (cytosol)
   Genes: V3C99_017408
   Evidence: PMID 7567999

21. dodecanoyl-[acyl-carrier-protein]:malonyl-[acyl-carrier-protein] C-acyltransferase (decarboxylating), EC 2.3.1.85, 2.3.1.41, 2.3.1.179
   dodecanoyl-[ACP] + H+ + malonyl-[ACP] => [ACP] + 3-oxotetradecanoyl-[ACP] + CO2  (cytosol)
   Genes: V3C99_004091 or V3C99_017408
   Evidence: PMID 11750882, 4452359, 6137188, 7567999, 7834997, 8962082

22. (3R)-3-hydroxytetradecanoyl-[acyl-carrier-protein]:NADP+ oxidoreductase, EC 2.3.1.85, 2.3.1.86, 1.1.1.100
   3-oxotetradecanoyl-[ACP] + H+ + NADPH <=> HMA + NADP+  (cytosol)
   Genes: V3C99_017408
   Evidence: PMID 11750882, 4452359, 6137188, 7567999, 7834997, 8962082

23. (3R)-3-hydroxytetradecanoyl-[acyl-carrier-protein] hydro-lyase, EC 2.3.1.85, 4.2.1.59
   HMA => (2E)-tetradecenoyl-[ACP] + H2O  (cytosol)
   Genes: V3C99_017408
   Evidence: PMID 7567999

24. tetradecanoyl-[acp]:NADP+ trans-2-oxidoreductase, EC 2.3.1.85, 1.3.1.39
   (2E)-tetradecenoyl-[ACP] + H+ + NADPH => NADP+ + tetradecanoyl-[ACP]  (cytosol)
   Genes: V3C99_017408
   Evidence: PMID 7567999

25. Tetradecanoyl-[acyl-carrier protein]:malonyl-[acyl-carrier-protein] C-acyltransferase (decarboxylating), EC 2.3.1.85, 2.3.1.41, 2.3.1.179
   H+ + malonyl-[ACP] + tetradecanoyl-[ACP] => [ACP] + 3-oxohexadecanoyl-[ACP] + CO2  (cytosol)
   Genes: V3C99_004091 or V3C99_017408
   Evidence: PMID 11750882, 4452359, 6137188, 7567999, 7834997, 8962082

26. (3R)-3-hydroxypalmitoyl-[acyl-carrier-protein]:NADP+ oxidoreductase, EC 2.3.1.85, 2.3.1.86, 1.1.1.100
   3-oxohexadecanoyl-[ACP] + H+ + NADPH => (R)-3-hydroxypalmitoyl-[ACP] + NADP+  (cytosol)
   Genes: V3C99_017408
   Evidence: PMID 11750882, 4452359, 6137188, 7567999, 7834997, 8962082

27. (3R)-3-hydroxypalmitoyl-[acyl-carrier-protein] hydro-lyase, EC 2.3.1.85, 4.2.1.59
   (R)-3-hydroxypalmitoyl-[ACP] => (2E)-hexadecenoyl-[ACP] + H2O  (cytosol)
   Genes: V3C99_017408
   Evidence: PMID 7567999

28. hexadecanoyl-[acp]:NADP+ trans-2-oxidoreductase, EC 2.3.1.85, 1.3.1.39
   (2E)-hexadecenoyl-[ACP] + H+ + NADPH => hexadecanoyl-[ACP] + NADP+  (cytosol)
   Genes: V3C99_017408
   Evidence: PMID 7567999

29. acetyl-CoA:carbon-dioxide ligase (ADP-forming), EC 6.4.1.2
   acetyl-CoA + carboxybiotin-carboxyl-carrier => malonyl-CoA + apoC-lys_btn  (mitochondria)
   Genes: V3C99_018295
   Evidence: PMID 10677481, 16721829, 17126822, 235695, 24055, 6116153, 6116159, 6116163, 6138355, 7732023, 9099716

30. MAR20112, EC 6.4.1.2
   ATP + HCO3- + apoC-lys_btn => ADP + carboxybiotin-carboxyl-carrier + H+ + Pi  (mitochondria)
   Genes: V3C99_018295
   Evidence: PMID 10677481, 16721829, 17126822, 235695, 24055, 6116153, 6116159, 6116163, 6138355, 7732023, 9099716

31. biotin-carboxyl-carrier-protein:carbon-dioxide ligase (ADP-forming), EC 6.3.4.14
   apoC-lys_btn + ATP + HCO3- => ADP + carboxybiotin-carboxyl-carrier + H+ + Pi  (cytosol)
   Genes: V3C99_018295

32. carboxybiotin-carboxyl-carrier-protein:acetyl-CoA carboxytransferase, EC 6.4.1.2
   acetyl-CoA + carboxybiotin-carboxyl-carrier => apoC-lys_btn + malonyl-CoA  (cytosol)
   Genes: V3C99_018295

Genes: V3C99_004091, V3C99_017408, V3C99_011065, V3C99_018295

Subsystem: Fatty acid biosynthesis (even-chain)